1777.3 (emmamglass/ProbioticsAndWomensHealth): Propanoate metabolism
Organism: Mycobacterium gastri
6 reactions and 10 genes.
The model file names no subsystems; reactions are grouped by the subsystem or pathway that their identifiers have in BiGG, VMH, KEGG or MetaCyc, so a group may be only a fragment of its pathway.
Gene identifiers with a prefix, such as thb:N186_05780, appear to be sequence matches in KEGG and can belong to other species.

1. ATP:propanoate adenyltransferase, EC 6.2.1.1, 6.2.1.17
   Propionate + ATP => Propionyladenylate + PPi  (cytosol)
   Genes: thb:N186_05780 or mkn:MKAN_12780 or lok:Loa_02491 or mkn:MKAN_04185 or mgi:Mflv_4983

2. Propionyladenylate:Coa Propionyltransferase, EC 6.2.1.1, 6.2.1.17
   CoA + Propionyladenylate <=> AMP + H+ + Propionyl-CoA  (cytosol)
   Genes: thb:N186_05780 or mkn:MKAN_12780 or lok:Loa_02491 or mkn:MKAN_04185 or mgi:Mflv_4983

3. PTAALT-RXN, EC 2.3.1.-, 2.3.1.222, 2.3.1.8
   Phosphate + Propionyl-CoA <=> Propionyl phosphate + CoA  (cytosol)
   Genes: mkn:MKAN_17815

4. ATP:propanoate phosphotransferase, EC 2.7.2.1, 2.7.2.15
   ATP + Propionate <=> ADP + Propionyl phosphate  (cytosol)
   Genes: mkn:MKAN_17820

5. Malonyl-Coa:Pyruvate Carboxytransferase, EC 2.1.3.1
   Pyruvate + Malonyl-CoA <=> Acetyl-CoA + Oxaloacetate  (cytosol)
   Genes: myv:G155_29450 or bsol:FSW04_00200

6. 2-Hydroxybutane-1,2,3-tricarboxylate hydro-lyase, EC 4.2.1.79
   2-Methylcitrate <=> cis-2-Methylaconitate + H2O  (cytosol)
   Genes: mhd:Marky_0163